S-adenosylmethioninamine biosynthesis in Neodiprion lecontei

Class: Amine and polyamine biosynthesis. Proteins placed by automatic annotation (unreviewed entries).

Sub-pathway: S-adenosylmethioninamine from S-adenosyl-L-methionine
Step 1 of 1: adenosylmethionine decarboxylase (EC 4.1.1.50). Genes: LOC107226947 (A0A6J0CAI7)
  S-adenosyl-L-methionine + H(+) = S-adenosyl 3-(methylsulfanyl)propylamine + CO2 [RHEA:15981]
